Predicted complex CTF4-PSF1-PSF2-PSF3 and others
Organism: Saccharomyces cerevisiae S288C
Complex Portal accession: CPX-27708

Components:
- PSF2 (DNA replication complex GINS protein PSF2, UniProt P40359)
- CTF4 (DNA polymerase alpha-binding protein, UniProt Q01454)
- SLD5 (DNA replication complex GINS protein SLD5, UniProt Q03406)
- PSF3 (DNA replication complex GINS protein PSF3, UniProt Q12146)
- PSF1 (DNA replication complex GINS protein PSF1, UniProt Q12488)

Evidence: machine learning method evidence used in automatic assertion (ECO:0008004)